Hypericibacter-adhaerens (paromita98/RECONSTRUCTION-OF-GENOME-SCALE-METABOLIC-MODEL): Spodoptera littoralis pheromone biosynthesis
Organism: Hypericibacter adhaerens
35 reactions and 6 genes.

1. 3-Hydroxypropionyl-CoA hydro-lyase, EC 4.2.1.17
   3-Hydroxypropanoyl-CoA <-> H2O + Acrylyl-CoA  (cytosol)
   Genes: NZ_CP042582_1_5863069_5863842

2. myristoyl-CoA:acetylCoA C-myristoyltransferase, EC 2.3.1.9, 2.3.1.16
   Acetyl-CoA + Myristoyl-CoA <-> CoA + 3-Oxopalmitoyl-CoA  (cytosol)
   Genes: NZ_CP042582_1_4502391_4503671 or NZ_CP042582_1_4973085_4971922

3. (S)-3-Hydroxyhexadecanoyl-CoA:NAD+ oxidoreductase, EC 1.1.1.35
   NAD + (S)-3-Hydroxyhexadecanoyl-CoA <-> H+ + NADH + 3-Oxopalmitoyl-CoA  (cytosol)
   Genes: NZ_CP042582_1_2038860_2039690 or NZ_CP042582_1_4930486_4931340

4. 3-Hydroxyisopentyl-CoA hydro-lyase, EC 4.2.1.17
   3-Hydroxyisovaleryl-CoA <-> H2O + H+ + Dimethylacryloyl-CoA  (cytosol)
   Genes: NZ_CP042582_1_5863069_5863842

5. (S)-3-Hydroxydodecanoyl-CoA hydro-lyase, EC 4.2.1.17
   (S)-3-Hydroxydodecanoyl-CoA <-> H2O + (2E)-Dodecenoyl-CoA  (cytosol)
   Genes: NZ_CP042582_1_5863069_5863842

6. (2S,3S)-3-Hydroxy-2-methylbutanoyl-CoA hydro-liase, EC 4.2.1.17
   2-methyl-3-hydroxy-butyryl-CoA <-> H2O + Tiglyl-CoA  (cytosol)
   Genes: NZ_CP042582_1_5863069_5863842

7. Enoyl-CoA-hydratase-1, EC 4.2.1.17
   H2O + H+ + Tiglyl-CoA <-> 3-Hydroxy-2-methyl-butyryl-CoA  (cytosol)
   Genes: NZ_CP042582_1_5863069_5863842

8. (S)-3-Hydroxyisobutyryl-CoA hydro-lyase, EC 4.2.1.17
   H2O + Methacrylyl-CoA <-> (S)-3-Hydroxyisobutyryl-CoA  (cytosol)
   Genes: NZ_CP042582_1_5863069_5863842

9. (S)-3-Hydroxyhexadecanoyl-CoA hydro-lyase, EC 4.2.1.17
   (S)-3-Hydroxyhexadecanoyl-CoA <-> H2O + (2E)-Hexadecenoyl-CoA  (cytosol)
   Genes: NZ_CP042582_1_5863069_5863842

10. (S)-3-Hydroxydodecanoyl-CoA:NAD+ oxidoreductase, EC 1.1.1.35
   NAD + (S)-3-Hydroxydodecanoyl-CoA <-> H+ + NADH + 3-Oxododecanoyl-CoA  (cytosol)
   Genes: NZ_CP042582_1_2038860_2039690 or NZ_CP042582_1_4930486_4931340

11. (S)-Hydroxydecanoyl-CoA:NAD+ oxidoreductase, EC 1.1.1.35
   NAD + (S)-Hydroxydecanoyl-CoA <-> H+ + NADH + 3-Oxodecanoyl-CoA  (cytosol)
   Genes: NZ_CP042582_1_2038860_2039690 or NZ_CP042582_1_4930486_4931340

12. (S)-Hydroxydecanoyl-CoA hydro-lyase, EC 4.2.1.17
   (S)-Hydroxydecanoyl-CoA <-> H2O + (2E)-Decenoyl-CoA  (cytosol)
   Genes: NZ_CP042582_1_5863069_5863842

13. (S)-Hydroxyoctanoyl-CoA:NAD+ oxidoreductase, EC 1.1.1.35
   NAD + (S)-Hydroxyoctanoyl-CoA <-> H+ + NADH + 3-Oxooctanoyl-CoA  (cytosol)
   Genes: NZ_CP042582_1_2038860_2039690 or NZ_CP042582_1_4930486_4931340

14. (S)-Hydroxyoctanoyl-CoA hydro-lyase, EC 4.2.1.17
   (S)-Hydroxyoctanoyl-CoA <-> H2O + (2E)-Octenoyl-CoA  (cytosol)
   Genes: NZ_CP042582_1_5863069_5863842

15. (S)-Hydroxyhexanoyl-CoA:NAD+ oxidoreductase, EC 1.1.1.35
   NAD + (S)-Hydroxyhexanoyl-CoA <-> H+ + NADH + 3-Oxohexanoyl-CoA  (cytosol)
   Genes: NZ_CP042582_1_2038860_2039690 or NZ_CP042582_1_4930486_4931340

16. (S)-Hydroxyhexanoyl-CoA hydro-lyase, EC 4.2.1.17
   (S)-Hydroxyhexanoyl-CoA <-> H2O + (2E)-Hexenoyl-CoA  (cytosol)
   Genes: NZ_CP042582_1_5863069_5863842

17. cis-2-Methyl-5-isopropylhexa-2,5-dienoyl-CoA hydro-lyase, EC 4.2.1.17
   H2O + cis-2-Methyl-5-isopropylhexa-2,5-dienoyl-CoA <-> 3-Hydroxy-2,6-dimethyl-5-methylene-heptanoyl-CoA  (cytosol)
   Genes: NZ_CP042582_1_5863069_5863842

18. trans-2-Methyl-5-isopropylhexa-2,5-dienoyl-CoA hydro-lyase, EC 4.2.1.17
   H2O + trans-2-Methyl-5-isopropylhexa-2,5-dienoyl-CoA <-> 3-Hydroxy-2,6-dimethyl-5-methylene-heptanoyl-CoA  (cytosol)
   Genes: NZ_CP042582_1_5863069_5863842

19. (3S)-3-hydroxyacyl-CoA hydro-lyase, EC 4.2.1.17
   H2O + 5-Carboxy-2-pentenoyl-CoA <-> H+ + (3S)-3-Hydroxyadipyl-CoA  (cytosol)
   Genes: NZ_CP042582_1_5863069_5863842

20. (3S)-3-Hydroxyacyl-CoA:NAD+ oxidoreductase, EC 1.1.1.35
   NAD + (S)-3-Hydroxyacyl-CoA <-> H+ + NADH + 3-Oxoacyl-CoA  (cytosol)
   Genes: NZ_CP042582_1_2038860_2039690 or NZ_CP042582_1_4930486_4931340

21. (3S)-3-Hydroxyacyl-CoA hydro-lyase, EC 4.2.1.17
   (S)-3-Hydroxyacyl-CoA <-> H2O + trans-2-Enoyl-CoA  (cytosol)
   Genes: NZ_CP042582_1_5863069_5863842

22. (3R)-3-Hydroxyacyl-CoA hydro-lyase, EC 4.2.1.17
   (R)-3-Hydroxyacyl-CoA <-> H2O + cis-2,3-Dehydroacyl-CoA  (cytosol)
   Genes: NZ_CP042582_1_5863069_5863842

23. (S)-3-Hydroxytetradecanoyl-CoA:NAD+ oxidoreductase, EC 1.1.1.35
   H+ + NADH + 3-Oxotetradecanoyl-CoA -> NAD + (S)-3-Hydroxytetradecanoyl-CoA  (cytosol)
   Genes: NZ_CP042582_1_2038860_2039690 or NZ_CP042582_1_4930486_4931340

24. (S)-3-Hydroxytetradecanoyl-CoA hydro-lyase, EC 4.2.1.17
   (S)-3-Hydroxytetradecanoyl-CoA <-> H2O + (2E)-Tetradecenoyl-CoA  (cytosol)
   Genes: NZ_CP042582_1_5863069_5863842

25. rxn07679, EC 4.2.1.17
   3-Hydroxy-OPC8-CoA <-> H2O + trans-2-Enoyl-OPC8-CoA  (cytosol)
   Genes: NZ_CP042582_1_5863069_5863842

26. rxn07680, EC 1.1.1.35
   NAD + 3-Hydroxy-OPC8-CoA <-> H+ + NADH + 3-Oxo-OPC8-CoA  (cytosol)
   Genes: NZ_CP042582_1_2038860_2039690 or NZ_CP042582_1_4930486_4931340

27. rxn07683, EC 4.2.1.17
   3-Hydroxy-OPC6-CoA <-> H2O + trans-2-Enoyl-OPC6-CoA  (cytosol)
   Genes: NZ_CP042582_1_5863069_5863842

28. rxn07684, EC 1.1.1.35
   NAD + 3-Hydroxy-OPC6-CoA <-> H+ + NADH + 3-Oxo-OPC6-CoA  (cytosol)
   Genes: NZ_CP042582_1_2038860_2039690 or NZ_CP042582_1_4930486_4931340

29. rxn07687, EC 4.2.1.17
   3-Hydroxy-OPC4-CoA <-> H2O + trans-2-Enoyl-OPC4-CoA  (cytosol)
   Genes: NZ_CP042582_1_5863069_5863842

30. rxn07688, EC 1.1.1.35
   NAD + 3-Hydroxy-OPC4-CoA <-> H+ + NADH + 3-Oxo-OPC4-CoA  (cytosol)
   Genes: NZ_CP042582_1_2038860_2039690 or NZ_CP042582_1_4930486_4931340

31. rxn07726, EC 1.1.1.35, 1.1.1.211
   NAD + (6Z,9Z,12Z,15Z,18Z,21Z)-3-Hydroxytetracosahexa-6,9,12,15,18,21- enoyl-CoA <-> H+ + NADH + (6Z,9Z,12Z,15Z,18Z,21Z)-3-Oxotetracosahexa-6,9,12,15,18,21-enoyl-CoA  (cytosol)
   Genes: NZ_CP042582_1_5309825_5312161

32. rxn07742, EC 1.1.1.35, 1.1.1.211
   NAD + (6Z,9Z,12Z,15Z,18Z)-3-Hydroxytetracosapenta-6,9,12,15,18-enoyl-CoA <-> H+ + NADH + (6Z,9Z,12Z,15Z,18Z)-3-Oxotetracosapenta-6,9,12,15,18-enoyl-CoA  (cytosol)
   Genes: NZ_CP042582_1_5309825_5312161

33. 3-hydroxy-5-methylhex-4-enoyl-CoA hydro-lyase, EC 4.2.1.17
   H2O + (2E)-5-Methylhexa-2,4-dienoyl-CoA <-> 3-Hydroxy-5-methylhex-4-enoyl-CoA  (cytosol)
   Genes: NZ_CP042582_1_5863069_5863842

34. 3-hydroxyacyl-CoA dehydratase (3-hydroxyoctadecanoyl-CoA), EC 4.2.1.17
   (S)-3-Hydroxyoctadecanoyl-CoA <-> H2O + (2E)-Octadecenoyl-CoA  (cytosol)
   Genes: NZ_CP042582_1_5863069_5863842

35. Enoyl-CoA hydratase, EC 4.2.1.17
   H2O + H+ + Methacrylyl-CoA <-> 3-Hydroxyisobutyryl-CoA  (cytosol)
   Genes: NZ_CP042582_1_5863069_5863842

Genes: NZ_CP042582_1_5863069_5863842, NZ_CP042582_1_4502391_4503671, NZ_CP042582_1_4973085_4971922, NZ_CP042582_1_2038860_2039690, NZ_CP042582_1_4930486_4931340, NZ_CP042582_1_5309825_5312161